One subsystem of EMBL GEMs Thioclava indica DT23 4, a genome-scale metabolic model of Thioclava indica DT23 4: 105 reactions and 105 genes.
The model file names no subsystems; reactions are grouped by the subsystem or pathway that their identifiers have in BiGG, VMH, KEGG or MetaCyc, so a group may be only a fragment of its pathway.

reaction | equation | compartment | EC | gene rule | PMID
2-dehydro-D-gluconate reductase (NADH) | H+ + NADH + 2-Dehydro-D-gluconate => D-Gluconate + NAD+ | cytosol | - | WP_038129492.1 | -
Gluconokinase | ATP + D-Gluconate => 6-Phospho-D-gluconate + ADP + H+ | cytosol | 2.7.1.12 | WP_038131776.1 | -
2-dehydro-D-gluconate reductase (NADPH) | H+ + NADPH + 2-Dehydro-D-gluconate => D-Gluconate + NADP+ | cytosol | 1.1.1.215 | WP_038129492.1 | -
2hh24dd hydratase | H2O + 2-Hydroxyhepta-2-4-dienedioate => 2,4-Dihydroxyhept-2-enedioate | cytosol | - | WP_038133613.1 | -
2,4-dihydroxyhept-2-ene-1,7-dioic acid aldolase | 2,4-Dihydroxyhept-2-enedioate => Pyruvate + Succinic semialdehyde | cytosol | 4.1.2.52 | WP_038133611.1 | -
2-dehydro-3-deoxy-6-phosphogalactonate aldolase | 2-Dehydro-3-deoxy-D-galactonate 6-phosphate <=> Glyceraldehyde 3-phosphate + Pyruvate | cytosol | 4.1.2.55 | WP_038133492.1 | -
Methylisocitrate lyase | Methylisocitrate <=> Pyruvate + Succinate | cytosol | 4.1.3.30 | - | -
3-oxoacid CoA-transferase (Succinyl-CoA: 3-methylbutanoate) | Succinyl-CoA + 3-Methylbutanoic acid <=> Succinate + Isovaleryl-CoA | cytosol | - | WP_081846876.1 | -
4-methyl-2-oxopentaoate dehydrogenase (ferredoxin) | 4-Methyl-2-oxopentanoate + CoA + Ferredoxin (oxidized form 4:2) <=> CO2 + H+ + Isovaleryl-CoA + Ferredoxin (reduced form 4:2) | cytosol | - | - | -
3-methyl-2-oxobutanoate dehydrogenase (ferredoxin) | 3-Methyl-2-oxobutanoate + CoA + Ferredoxin (oxidized form 4:2) <=> CO2 + H+ + Isobutyryl-CoA + Ferredoxin (reduced form 4:2) | cytosol | - | - | -
3-methyl-2-oxopentanoate dehydrogenase (ferredoxin) | (S)-3-Methyl-2-oxopentanoate + CoA + Ferredoxin (oxidized form 4:2) <=> CO2 + H+ + 2-Methylbutanoyl-CoA + Ferredoxin (reduced form 4:2) | cytosol | - | - | -
Propanoyl-CoA: succinate CoA-transferase | Propanoyl-CoA + Succinate => Propionate (n-C3:0) + Succinyl-CoA | cytosol | 2.8.3.1 | WP_081846881.1 | -
Acetate-CoA ligase (ADP-forming) | ATP + CoA + Propionate (n-C3:0) => ADP + Phosphate + Propanoyl-CoA | cytosol | 6.2.1.13 | WP_081846921.1 | -
2-methylcitrate synthase | H2O + Oxaloacetate + Propanoyl-CoA => 2-Methylcitrate + CoA + H+ | cytosol | 2.3.3.5 | - | -
2-methylcitrate dehydratase | 2-Methylcitrate => Cis-2-Methylaconitate + H2O | cytosol | 4.2.1.79 | - | -
2-methylisocitrate dehydratase | Cis-2-Methylaconitate + H2O <=> Methylisocitrate | cytosol | 4.2.1.99 | WP_038129450.1 | -
Phosphate acetyltransferase | Phosphate + Propanoyl-CoA => CoA + Propanoyl phosphate | cytosol | 2.3.1.8 | WP_038133569.1 | -
Propionate kinase | ADP + Propanoyl phosphate <=> ATP + Propionate (n-C3:0) | cytosol | 2.7.2.15 | WP_038129778.1 or WP_038132480.1 or WP_081847049.1 | -
Methylmalonyl-CoA mutase | Succinyl-CoA => (S)-Methylmalonyl-CoA | cytosol | - | WP_038127571.1 | -
Methylmalonyl-CoA decarboxylase | H+ + (S)-Methylmalonyl-CoA => CO2 + Propanoyl-CoA | cytosol | 4.1.1.9 | - | -
Methylmalonyl-CoA epimerase | (R)-Methylmalonyl-CoA <=> (S)-Methylmalonyl-CoA | cytosol | 5.1.99.1 | WP_038131383.1 or WP_038132153.1 | -
Methylmalonyl-CoA mutase | Succinyl-CoA => (R)-Methylmalonyl-CoA | cytosol | 5.4.99.2 | WP_038127571.1 | -
3-hydroxycinnamate hydroxylase | 3-hydroxycinnamic acid + H+ + NADH + O2 => 2,3-dihydroxicinnamic acid + H2O + NAD+ | cytosol | 1.14.13.127 | WP_038133629.1 | -
2,3-dihydroxycinnamate 1,2-dioxygenase | 2,3-dihydroxicinnamic acid + O2 => H+ + 2-hydroxy-6-ketononatrienedioate | cytosol | 1.13.11.16 | - | -
2-hydroxy-6-ketononotrienedioate hydrolase | H2O + 2-hydroxy-6-ketononatrienedioate => Fumarate + H+ + 2-Oxopent-4-enoate | cytosol | 3.7.1.14 | WP_038128724.1 | -
2-oxopent-4-enoate hydratase | H2O + 2-Oxopent-4-enoate => 4-Hydroxy-2-oxopentanoate | cytosol | 4.2.1.80 | WP_038133613.1 or WP_051697164.1 | -
Arabinose-5-phosphate isomerase | D-Ribulose 5-phosphate <=> D-Arabinose 5-phosphate | cytosol | 5.3.1.13 | WP_038128448.1 | -
N-acetylmuramate 6-phosphate hydrolase | N-acetylmuramate 6-phosphate + H2O => N-Acetyl-D-glucosamine 6-phosphate + D-Lactate | cytosol | 4.2.1.126 | - | -
N-acetylglucosamine-6-phosphate deacetylase | N-Acetyl-D-glucosamine 6-phosphate + H2O => Acetate + D-Glucosamine 6-phosphate | cytosol | 3.5.1.25 | WP_038130692.1 | -
Alcohol dehydrogenase (glycerol) | D-Glyceraldehyde + H+ + NADH <=> Glycerol + NAD+ | cytosol | 1.1.1.72 | WP_038129136.1 or WP_038131608.1 | -
Glycerol kinase | ATP + Glycerol => ADP + Glycerol 3-phosphate + H+ | cytosol | 2.7.1.30 | WP_038133102.1 or WP_081846932.1 | -
Glycerol-3-phosphate dehydrogenase (NADP) | Glycerol 3-phosphate + NADP+ <=> Dihydroxyacetone phosphate + H+ + NADPH | cytosol | 1.1.1.94 | WP_038128417.1 | -
Alcohol dehydrogenase (butanol) | NAD+ + Butanol <=> Butanal + H+ + NADH | cytosol | 1.1.1, 1.1.1.- | WP_038131608.1 | -
Aldehyde dehydrogenase (butanal, NAD) | Butanal + H2O + NAD+ => Butyrate (n-C4:0) + 2 H+ + NADH | cytosol | - | WP_051697122.1 or WP_051697433.1 | -
Aldehyde dehydrogenase (phenylacetaldehyde, NAD) | H2O + NAD+ + Phenylacetaldehyde <=> 2 H+ + NADH + Phenylacetic acid | cytosol | 1.2.1.5 | WP_081846989.1 | -
Phenylacetate-CoA ligase | ATP + CoA + Phenylacetic acid => AMP + Phenylacetyl-CoA + Diphosphate | cytosol | 6.2.1.30 | WP_038133445.1 | -
Ring 1,2-phenylacetyl-CoA epoxidase (NADPH) | H+ + NADPH + O2 + Phenylacetyl-CoA => H2O + NADP+ + Ring 1,2-epoxyphenylacetyl-CoA | cytosol | - | - | -
Ring 1,2-epoxyphenylacetyl-CoA isomerase (oxepin-CoA forming) | Ring 1,2-epoxyphenylacetyl-CoA <=> 2-oxepin-2(3H)-ylideneacetyl-CoA | cytosol | - | WP_038131639.1 | -
Oxepin-CoA hydrolase/ 3-oxo-5,6-dehydrosuberyl-CoA semialdehyde dehydrogenase (NADP+) | 2-oxepin-2(3H)-ylideneacetyl-CoA + 2 H2O + NADP+ => 3-oxo-5,6-dehydrosuberyl-CoA + 2 H+ + NADPH | cytosol | - | - | -
3-oxo-5,6-dehydrosuberyl-CoA thiolase | 3-oxo-5,6-dehydrosuberyl-CoA + CoA => 2,3-dehydroadipyl-CoA + Acetyl-CoA | cytosol | 2.3.1.223 | WP_038127831.1 and WP_038131639.1 | -
2,3-dehydroadipyl-CoA hydratase | 2,3-dehydroadipyl-CoA + H2O <=> (3S)-3-Hydroxyadipyl-CoA | cytosol | 4.2.1.17 | WP_038127452.1 or WP_051697284.1 | -
3-hydroxyadipyl-CoA dehydrogenase (NAD+) | (3S)-3-Hydroxyadipyl-CoA + NAD+ <=> H+ + NADH + 3-Oxoadipyl-CoA | cytosol | 1.1.1.35 | - | -
Aldehyde dehydrogenase (propanal, NADP) | H2O + NADP+ + Propanal => 2 H+ + NADPH + Propionate (n-C3:0) | cytosol | - | WP_038130921.1 | -
Allantoate amidohydrolase | Allantoate + 2 H+ + 2 H2O => CO2 + 2 Ammonium + (-)-Ureidoglycolate | cytosol | 3.5.3.9 | WP_038132421.1 | -
Altronate hydrolase | D-Altronate => 2-Dehydro-3-deoxy-D-gluconate + H2O | cytosol | 4.2.1.7 | WP_038131436.1 | -
2-dehydro-3-deoxygluconokinase | 2-Dehydro-3-deoxy-D-gluconate + ATP => 2-Dehydro-3-deoxy-D-gluconate 6-phosphate + ADP + H+ | cytosol | 2.7.1.45 | WP_038129559.1 or WP_038131558.1 | -
L-fucose isomerase | D Arabinose <=> D-Ribulose | cytosol | 5.3.1.3 | WP_038128403.1 | -
Arginine deiminase | L-Arginine + H2O => L-Citrulline + Ammonium | cytosol | 3.5.3.6 | WP_038129214.1 | -
3,5-cyclic-nucleotide phosphodiesterase | H2O + Cyclic diguanosine monophosphate => H+ + 5-Phosphoguanylyl(3->5)guanosine | cytosol | - | WP_038128777.1 or WP_038129178.1 or WP_051697046.1 or WP_051697224.1 or WP_051697282.1 | -
Cytidine hydrolase | Cytidine + H2O => Cytosine + D-Ribose | cytosol | 3.2.2.8 | WP_038129315.1 | -
Ribokinase | ATP + D-Ribose => ADP + H+ + Alpha-D-Ribose 5-phosphate | cytosol | 2.7.1.15 | WP_038132450.1 | -
Phosphopentomutase | Alpha-D-Ribose 1-phosphate <=> Alpha-D-Ribose 5-phosphate | cytosol | 5.4.2, 5.4.2.2, 5.4.2.7 | WP_038128681.1 or WP_038131086.1 | -
Deoxyribokinase | ATP + Deoxyribose => 2-Deoxy-D-ribose 5-phosphate + ADP + H+ | cytosol | 2.7.1.15 | WP_038133576.1 | -
Deoxyribose-phosphate aldolase | 2-Deoxy-D-ribose 5-phosphate => Acetaldehyde + Glyceraldehyde 3-phosphate | cytosol | 4.1.2.4 | WP_038128340.1 or WP_081847326.1 | -
Aldehyde dehydrogenase (acetaldehyde, NAD) | Acetaldehyde + H2O + NAD+ => Acetate + 2 H+ + NADH | cytosol | 1.2.1.5 | WP_038128971.1 or WP_038130921.1 or WP_038133649.1 or WP_051697122.1 or WP_051697433.1 or WP_081846989.1 or (WP_051697122.1 and WP_051697433.1) | -
Aldehyde dehydrogenase (acetaldehyde, NADP) | Acetaldehyde + H2O + NADP+ => Acetate + 2 H+ + NADPH | cytosol | 1.2.1.5 | WP_038130921.1 | -
Phosphopentomutase 2 (deoxyribose) | 2-Deoxy-D-ribose 1-phosphate <=> 2-Deoxy-D-ribose 5-phosphate | cytosol | 5.4.2.7 | WP_038128681.1 | -
Glycerol-2-phosphate phosphatase | Glycerol 2-phosphate + H2O => Glycerol + Phosphate | cytosol | 3.1.3.19 | WP_038133018.1 | -
Galactarate dehydratase | D-Galactarate => 5-Dehydro-4-deoxy-D-glucarate + H2O | cytosol | 4.2.1.42 | WP_038131436.1 | -
5-dehydro-4-deoxyglucarate aldolase | 5-Dehydro-4-deoxy-D-glucarate => 2-Hydroxy-3-oxopropanoate + Pyruvate | cytosol | 4.1.2.20 | WP_038129089.1 | -
Hydroxypyruvate isomerase | Hydroxypyruvate <=> 2-Hydroxy-3-oxopropanoate | cytosol | 5.3.1.22 | WP_038130550.1 | -
Tartronate semialdehyde reductase | 2-Hydroxy-3-oxopropanoate + H+ + NADH <=> (R)-Glycerate + NAD+ | cytosol | 1.1.1.60 | WP_038128108.1 | -
L-galactonate oxidoreductase | L-Galactonate + NAD+ => H+ + NADH + D-Tagaturonate | cytosol | 1.1.1. | WP_038131454.1 | -
Glucuronate isomerase (D-galacturonate) | D-Galacturonate <=> D-Tagaturonate | cytosol | 5.3.1.12 | WP_038131453.1 | -
Tagaturonate reductase | D-Altronate + NAD+ <=> H+ + NADH + D-Tagaturonate | cytosol | 1.1.1.58 | WP_038131428.1 | -
Galactonate dehydratase | D-Galactonate => 2-Dehydro-3-deoxy-D-galactonate + H2O | cytosol | 4.2.1.6 | WP_038132383.1 or WP_038133492.1 | -
2-dehydro-3-deoxygalactonokinase | 2-Dehydro-3-deoxy-D-galactonate + ATP => 2-Dehydro-3-deoxy-D-galactonate 6-phosphate + ADP + H+ | cytosol | 2.7.1.58 | WP_038133491.1 | -
Aldose-1-epimerase | Beta D-Galactose => D-Galactose | periplasm | 5.1.3.3 | WP_038130493.1 or WP_051697327.1 | -
A-galactosidase (melibiose) | H2O + Melibiose => D-Galactose + D-Glucose | cytosol | 3.2.1.22 | WP_038132394.1 | -
Galactokinase | ATP + D-Galactose <=> ADP + Alpha-D-Galactose 1-phosphate + H+ | cytosol | 2.7.1.6 | - | -
UDPglucose--hexose-1-phosphate uridylyltransferase | Alpha-D-Galactose 1-phosphate + UDPglucose <=> D-Glucose 1-phosphate + UDPgalactose | cytosol | 2.7.7.12 | - | -
Phosphoglucomutase | D-Glucose 1-phosphate <=> D-Glucose 6-phosphate | cytosol | 5.4.2.5 | WP_038128362.1 | -
Alpha,alpha-trehalose-phosphate synthase (UDP-forming) | D-Glucose 6-phosphate + UDPglucose => H+ + Alpha,alpha'-Trehalose 6-phosphate + UDP | cytosol | 2.4.1.15 | WP_038130668.1 | -
Trehalose-6-phosphate hydrolase | H2O + Alpha,alpha'-Trehalose 6-phosphate => D-Glucose 6-phosphate + D-Glucose | cytosol | 3.2.1.93 | WP_038130049.1 | -
Trehalose-phosphatase | H2O + Alpha,alpha'-Trehalose 6-phosphate => Phosphate + Trehalose | cytosol | 3.1.3.12 | WP_038130668.1 or WP_038132480.1 or WP_081847049.1 | -
Maltose trehalose isomerase | Trehalose <=> Maltose | cytosol | 5.4.99.16 | - | -
UDPglucose 4-epimerase | UDPglucose <=> UDPgalactose | cytosol | 5.1.3.2 | WP_038128464.1 or WP_038128937.1 or WP_038131282.1 or WP_038131334.1 or WP_038131954.1 or WP_038131958.1 or WP_051697373.1 | -
Glucuronate isomerase (D-glucuronate) | D-Glucuronate <=> D-Fructuronate | cytosol | 5.3.1.12 | WP_038131453.1 | -
Mannonate oxidoreductase | D-Mannonate + NAD+ <=> D-Fructuronate + H+ + NADH | cytosol | 1.1.1.57 | WP_051696932.1 or WP_081847329.1 | -
Hydroxypyruvate reductase (NADH) | H+ + Hydroxypyruvate + NADH => (R)-Glycerate + NAD+ | cytosol | 1.1.1.81 | WP_038127827.1 or WP_038129492.1 or WP_038130581.1 or WP_038131576.1 or WP_038132101.1 | -
Hydroxypyruvate reductase (NADPH) | H+ + Hydroxypyruvate + NADPH => (R)-Glycerate + NADP+ | cytosol | 1.1.1.81 | WP_038129492.1 or WP_038132101.1 | -
Ketoinositol reductase | Myo-Inositol + NADP+ <=> H+ + NADPH + 2-Inosose | cytosol | - | WP_038131561.1 | -
Lactaldehyde dehydrogenase | H2O + L-Lactaldehyde + NAD+ => 2 H+ + L-Lactate + NADH | cytosol | 1.2.1.22 | WP_038129136.1 or WP_038130921.1 or WP_038133649.1 or WP_051697122.1 or WP_051697433.1 or WP_081846989.1 | -
Lacaldehyde reductase (S-propane-1,2-diol forming) | H+ + L-Lactaldehyde + NADH <=> (S)-Propane-1,2-diol + NAD+ | cytosol | 1.1.1.77 | WP_038127196.1 or WP_051697122.1 | -
Malate decarboxylating oxidoreductase (decarboxylating) | D-Malate + NAD+ => CO2 + NADH + Pyruvate | cytosol | 1.1.1.83 | WP_038130610.1 or WP_038130611.1 | -
Maltodextrin glucosidase (maltoheptaose) | H2O + Maltoheptaose => D-Glucose + Maltohexaose | cytosol | 3.2.1.20 | WP_038130049.1 | -
Maltodextrin glucosidase (maltohexaose) | H2O + Maltohexaose => D-Glucose + Maltopentaose | cytosol | 3.2.1.20 | WP_038130049.1 | -
Maltodextrin glucosidase (maltopentaose) | H2O + Maltopentaose => D-Glucose + Maltotetraose | cytosol | 3.2.1.74 | WP_038130049.1 | -
Maltodextrin glucosidase (maltotetraose) | H2O + Maltotetraose => D-Glucose + Maltotriose | cytosol | - | WP_038130049.1 | -
Maltodextrin glucosidase (maltotriose) | H2O + Maltotriose => D-Glucose + Maltose | cytosol | 3.2.1.20 | WP_038130049.1 | -
D-mannonate hydrolyase | D-Mannonate => 2-Dehydro-3-deoxy-D-gluconate + H2O | cytosol | 4.2.1.8 | WP_038129557.1 | -
Phosphoglycolate phosphatase | 2-Phosphoglycolate + H2O => Glycolate + Phosphate | cytosol | 3.1.3.18 | WP_038127156.1 or WP_038127469.1 or WP_038128821.1 or WP_038130313.1 or WP_038130672.1 | -
Glycolate oxidase | Glycolate + Ubiquinone-8 => Glyoxylate + Ubiquinol-8 | cytosol | - | (WP_038128562.1 and WP_038128564.1) or (WP_038128560.1 and WP_038128562.1 and WP_038128564.1) | -
Glycolate oxidase | Glycolate + Menaquinone 8 => Glyoxylate + Menaquinol 8 | cytosol | - | (WP_038128562.1 and WP_038128564.1) or (WP_038128560.1 and WP_038128562.1 and WP_038128564.1) | -
Glycolate oxidase | 2-Demethylmenaquinone 8 + Glycolate => 2-Demethylmenaquinol 8 + Glyoxylate | cytosol | - | (WP_038128562.1 and WP_038128564.1) or (WP_038128560.1 and WP_038128562.1 and WP_038128564.1) | -
Phosphomannomutase | D-Mannose 1-phosphate <=> D-Mannose 6-phosphate | cytosol | 5.4.2.8 | WP_038127886.1 or WP_038127955.1 | -
Sucrose hydrolyzing enzyme | H2O + Sucrose => D-Fructose + D-Glucose | cytosol | 3.2.1.48 | WP_038130049.1 | -
Hexokinase (D-fructose:ATP) | ATP + D-Fructose => ADP + D-Fructose 6-phosphate + H+ | cytosol | 2.7.1.4 | WP_038129482.1 or WP_038131160.1 | -
Uridine hydrolase | H2O + Uridine => D-Ribose + Uracil | cytosol | 3.2.2.3 | WP_038129315.1 | -
Xylose isomerase | D-Xylose <=> D-Xylulose | cytosol | 5.3.1.5 | - | -
Xylulokinase | ATP + D-Xylulose => ADP + H+ + D-Xylulose 5-phosphate | cytosol | 2.7.1.17 | WP_038127983.1 | -
Gamma-glutamyl-gamma aminobutyric acid dehydrogenase | Gamma-glutamyl-gamma-butyraldehyde + H2O + NADP+ <=> Gamma-glutamyl-gamma aminobutyric acid + 2 H+ + NADPH | cytosol | 1.2.1.- | WP_038133649.1 | -
Gamma-glutamyl-gamma-aminobutyric acid hydrolase | Gamma-glutamyl-gamma aminobutyric acid + H2O => 4-Aminobutanoate + L-Glutamate | cytosol | 3.5.1.94 | WP_038127167.1 | -
Gamma glutamyl putrescine synthase | ATP + L-Glutamate + Putrescine => ADP + Gamma-glutamyl-putrescine + H+ + Phosphate | cytosol | 6.3.1.11 | WP_038131195.1 or WP_038131681.1 | -
Gamma glutamyl putrescine oxidase | Gamma-glutamyl-putrescine + H2O + O2 => Gamma-glutamyl-gamma-butyraldehyde + Hydrogen peroxide + Ammonium | cytosol | - | WP_038131192.1 | -

Subsystem: Alternate Carbon Metabolism